Phytohormone action > jasmonic acid > conjugation and degradation > jasmonoyl-amino acid synthetase (JAR1)
Arabidopsis thaliana, MapMan bin assignment (PLAZA 5.0)

Identifier: 11.7.3.2
Parent bin: Phytohormone action > jasmonic acid > conjugation and degradation

Genes assigned to this bin (1):
- JAR1 (Auxin-responsive GH3 family protein)
